L-lysine biosynthesis via AAA pathway in Metschnikowia aff. pulcherrima

Class: Amino-acid biosynthesis. Proteins placed by automatic annotation (unreviewed entries).

Sub-pathway: L-alpha-aminoadipate from 2-oxoglutarate
Step 1 of 5: homocitrate synthase (EC 2.3.3.14). Genes: MPUL0A13180 (METSCH_A13180, A0A4P6XHA3), MPUL0C04420 (METSCH_C04420, A0A4P6XRR7)
  acetyl-CoA + 2-oxoglutarate + H2O = (2R)-homocitrate + CoA + H(+) [RHEA:12929]
Step 3 of 5: homoaconitate hydratase (EC 4.2.1.36). Genes: MPUL0B04700 (METSCH_B04700, A0A4P6XJB6)
  (2R,3S)-homoisocitrate = cis-homoaconitate + H2O [RHEA:15485]

Sub-pathway: L-lysine from L-alpha-aminoadipate (fungal route)
Step 1 of 3: L-aminoadipate-semialdehyde dehydrogenase (EC 1.2.1.31); L-2-aminoadipate reductase (EC 1.2.1.95). Genes: MPUL0B09830 (METSCH_B09830, A0A4P6XPL5)
  (S)-2-amino-6-oxohexanoate + NAD(+) + H2O = L-2-aminoadipate + NADH + 2 H(+) [RHEA:12308]
  (S)-2-amino-6-oxohexanoate + NADP(+) + H2O = L-2-aminoadipate + NADPH + 2 H(+) [RHEA:12304]
  (S)-2-amino-6-oxohexanoate + AMP + diphosphate + NADP(+) = L-2-aminoadipate + NADPH + ATP + H(+) [RHEA:46936]
Step 3 of 3: saccharopine dehydrogenase (NAD(+), L-lysine-forming) (EC 1.5.1.7). Genes: MPUL0C08350 (METSCH_C08350, A0A4P6XSN8)
  L-saccharopine + NAD(+) + H2O = L-lysine + 2-oxoglutarate + NADH + H(+) [RHEA:12440]
